Styrene degradation - Neisseria dentiae
KEGG pathway ndn00643
Organism: Neisseria dentiae (Prokaryotes > Bacteria > Betaproteobacteria > Neisseria)
The steps and any description are KEGG's general ones. This genome's genes are matched to them by orthology.
Class: Metabolism > Xenobiotics biodegradation and metabolism

Reactions:
4-Maleylacetoacetate <=> 4-Fumarylacetoacetate (R03181, EC 5.2.1.2). Catalysed by maleylacetoacetate isomerase: maiA (H3L92_00035).
4-Fumarylacetoacetate => Fumarate + Acetoacetate. Acetoacetate + Fumarate <=> 4-Fumarylacetoacetate + H2O (R01364, EC 3.7.1.2). Catalysed by fumarylacetoacetate (FAA) hydrolase: H3L92_00045.
